A KEGG organism pathway
Organism: Xanthomonas citri subsp. citri 306 (Prokaryotes > Bacteria > other Gammaproteobacteria > Xanthomonas)
The steps and any description are KEGG's general ones. This genome's genes are matched to them by orthology.

Reactions
- L-Selenocysteine => L-Alanine + Hydrogen selenide. L-Selenocysteine + Reduced acceptor <=> Hydrogen selenide + L-Alanine + Acceptor (R03599, EC 4.4.1.16). Catalysed by cysteine desulfurase / selenocysteine lyase: nifS (XAC2938).
- Selenate => Adenylyl selenate. ATP + Selenate <=> Diphosphate + Adenylyl selenate (R04929, EC 2.7.7.4). Catalysed by bifunctional enzyme CysN/CysC: nodQ (XAC3328); sulfate adenylyltransferase subunit 2: cysD (XAC3329).
- Se-Methyl-L-selenocysteine => Methaneselenol. Se-Methyl-L-selenocysteine + H2O <=> Pyruvate + Ammonia + Methaneselenol (R09366, EC 4.4.1.1). Catalysed by cystathionine gamma-lyase: metB (XAC3602).
- L-Selenocysteine => L-Selenocystathionine. O-Phosphorylhomoserine + L-Selenocysteine <=> L-Selenocystathionine + Orthophosphate (R04944, EC 2.5.1.48). Catalysed by cystathionine gamma-synthase: metB (XAC3039).
- Selenohomocysteine => L-Selenomethionine. Selenohomocysteine + 5-Methyltetrahydropteroyltri-L-glutamate <=> L-Selenomethionine + Tetrahydropteroyltri-L-glutamate (R09365, EC 2.1.1.13, 2.1.1.14). Catalysed by 5-methyltetrahydrofolate--homocysteine methyltransferase: metH (XAC1559), metH (XAC1560); 5-methyltetrahydropteroyltriglutamate--homocysteine methyltransferase: metE (XAC0336).
- L-Selenomethionine => Methaneselenol. L-Selenomethionine + H2O <=> Methaneselenol + Ammonia + 2-Oxobutanoate (R04770, EC 4.4.1.1). Catalysed by cystathionine gamma-lyase: metB.
- L-Selenomethionine => Selenomethionyl-tRNA(Met). ATP + L-Selenomethionine + tRNA(Met) <=> AMP + Diphosphate + Selenomethionyl-tRNA(Met) (R04773, EC 6.1.1.10). Catalysed by methionyl-tRNA synthetase: metS (XAC1386).
- L-Selenocysteine => L-Selenocystathionine. O-Succinyl-L-homoserine + L-Selenocysteine <=> L-Selenocystathionine + Succinate (R04946, EC 2.5.1.48). Catalysed by cystathionine gamma-synthase: metB.
- Selenite => Hydrogen selenide. Hydrogen selenide + 3 NADP+ + 3 H2O <=> Selenite + 3 NADPH + 5 H+ (R03596, EC 1.8.1.9). Catalysed by thioredoxin reductase (NADPH): trxB (XAC2005), trxB (XAC1182).
- Methylselenic acid => Methaneselenol. 2 NADPH + 2 H+ + Methylselenic acid <=> 2 NADP+ + 2 H2O + Methaneselenol (R09372, EC 1.8.1.9). Catalysed by thioredoxin reductase (NADPH): trxB.

This pathway is Selenocompound metabolism - Xanthomonas citri subsp. citri 306.
KEGG pathway xac00450
Class: Metabolism > Metabolism of other amino acids
